Ascorbate and aldarate metabolism - Clostridium asparagiforme
KEGG pathway casp00053
Organism: Clostridium asparagiforme (Prokaryotes > Bacteria > Clostridia > Enterocloster)
Derived from the reference map by orthology, which does not show that the pathway is active here.
Class: Metabolism > Carbohydrate metabolism

Ascorbate degradation, ascorbate => D-xylulose-5P (module M00550, partly present):
1. Ascorbate => L-Ascorbate 6-phosphate. Protein N(pi)-phospho-L-histidine + Ascorbate <=> Protein histidine + L-Ascorbate 6-phosphate (R07671, EC 2.7.1.194). Catalysed by ascorbate PTS system EIIA or EIIAB component: NQ535_00120; ascorbate PTS system EIIB component: NQ535_00130, NQ535_01725; ascorbate PTS system EIIC component: NQ535_00125, NQ535_01730.
2. L-Ascorbate 6-phosphate => 3-Dehydro-L-gulonate 6-phosphate. L-Ascorbate 6-phosphate + H2O <=> 3-Dehydro-L-gulonate 6-phosphate (R07677, EC 3.1.1.-). Catalysed by L-ascorbate 6-phosphate lactonase: ulaG (NQ535_00115).
3. 3-Dehydro-L-gulonate 6-phosphate => L-Xylulose 5-phosphate. Reaction R07125. No gene is listed for this step.
4. L-Xylulose 5-phosphate => L-Ribulose 5-phosphate. L-Ribulose 5-phosphate <=> L-Xylulose 5-phosphate (R03244, EC 5.1.3.22). Catalysed by L-ribulose-5-phosphate 3-epimerase: NQ535_00150, NQ535_06280.
5. L-Ribulose 5-phosphate <=> D-Xylulose 5-phosphate (R05850, EC 5.1.3.4). Catalysed by L-ribulose-5-phosphate 4-epimerase: NQ535_00155, NQ535_14620.

Further reactions:
* beta-D-Glucuronoside => D-Glucuronate. H2O + beta-D-Glucuronoside <=> D-Glucuronate + Alcohol (R01478, EC 3.2.1.31). Catalysed by beta-glucuronidase: NQ535_08520.
* D-Glucarate <=> 5-Dehydro-4-deoxy-D-glucarate. D-Glucarate <=> 5-Dehydro-4-deoxy-D-glucarate + H2O (R02752, EC 4.2.1.40). Catalysed by glucarate dehydratase: gudD (NQ535_17580), NQ535_17585.
* D-Glucarate <=> 2-Dehydro-3-deoxy-D-glucarate. D-Glucarate <=> 2-Dehydro-3-deoxy-D-glucarate + H2O (R08056, EC 4.2.1.40). Catalysed by glucarate dehydratase: gudD, NQ535_17585.
* 3-Dehydro-L-gulonate <=> (4R,5S)-4,5,6-Trihydroxy-2,3-dioxohexanoate. 3-Dehydro-L-gulonate + NAD+ <=> (4R,5S)-4,5,6-Trihydroxy-2,3-dioxohexanoate + NADH + H+ (R02637, EC 1.1.1.130). Catalysed by 3-dehydro-L-gulonate 2-dehydrogenase: yiaK (NQ535_23280), yiaK (NQ535_05220), yiaK (NQ535_09435).
* 3-Dehydro-L-gulonate <=> (4R,5S)-4,5,6-Trihydroxy-2,3-dioxohexanoate. 3-Dehydro-L-gulonate + NADP+ <=> (4R,5S)-4,5,6-Trihydroxy-2,3-dioxohexanoate + NADPH + H+ (R02639, EC 1.1.1.130). Catalysed by 3-dehydro-L-gulonate 2-dehydrogenase: yiaK.
